CTP biosynthesis via de novo pathway in Evansella caseinilytica

Class: Pyrimidine metabolism. Proteins placed by automatic annotation (unreviewed entries).

Sub-pathway: UDP from UMP (UMPK route)
Step 1 of 1: UMP kinase (EC 2.7.4.22). Genes: pyrH (SAMN05421736_10397, A0A1H3M2I0)
  UMP + ATP = UDP + ADP [RHEA:24400]

Sub-pathway: CTP from UDP
Step 2 of 2: CTP synthase (glutamine hydrolyzing) (EC 6.3.4.2). Genes: pyrG (SAMN05421736_11330, A0A1H3T3U6)
  UTP + L-glutamine + ATP + H2O = CTP + L-glutamate + ADP + phosphate + 2 H(+) [RHEA:26426]
  L-glutamine + H2O = L-glutamate + NH4(+) [RHEA:15889]
  UTP + NH4(+) + ATP = CTP + ADP + phosphate + 2 H(+) [RHEA:16597]
